Phosphatidylethanolamine biosynthesis in Ochrobactrum soli

Class: Phospholipid metabolism. Proteins placed by automatic annotation (unreviewed entries).

Sub-pathway: phosphatidylethanolamine from CDP-diacylglycerol
Step 2 of 2: phosphatidylserine decarboxylase (EC 4.1.1.65). Genes: psd (HKX02_00205, A0A2P9HL02)
  a 1,2-diacyl-sn-glycero-3-phospho-L-serine + H(+) = a 1,2-diacyl-sn-glycero-3-phosphoethanolamine + CO2 [RHEA:20828]
